One subsystem of Path2Models BMID000000142524, a genome-scale metabolic model of Erwinia pyrifoliae (strain DSM 12163 / CIP 106111 / Ep16/96): 5 reactions and 3 genes.
The model assigns no subsystems; reactions are grouped by the KEGG pathway of their KEGG reaction, so a group may be only a fragment of its pathway. Arrows are two-way because the pipeline did not curate directions.

reaction | equation | compartment | EC | gene rule | PMID
trans-3-Chloro-2-propene-1-ol:NAD+ oxidoreductase | H(+) + NADH(2-) + trans-3-Chloroallyl aldehyde ⇌ 3-chloroprop-2-en-1-ol + NAD(+) | intracellular | 1.1.1.1 | EPYR_01434 or EPYR_02767 | -
cis-3-chloro-2-propene-1-ol:NAD+ oxidoreductase | H(+) + NADH(2-) + cis-3-Chloroallyl aldehyde ⇌ cis-3-chloroprop-2-en-1-ol + NAD(+) | intracellular | 1.1.1.1 | EPYR_01434 or EPYR_02767 | -
Chloroacetaldehyde:NAD+ oxidoreductase | 2 H(+) + NADH(2-) + chloroacetate ⇌ chloroacetaldehyde + H2O + NAD(+) | intracellular | 1.2.1.-, 1.2.1.3 | EPYR_01634 | -
R05237 | H2O + trans-3-Chloroallyl aldehyde ⇌ 2 H(+) + 3-chloroacrylate | intracellular | 1.2.1.3 | EPYR_01634 | -
R05238 | H2O + cis-3-Chloroallyl aldehyde ⇌ 2 H(+) + cis-3-Chloroacrylic acid | intracellular | 1.2.1.3 | EPYR_01634 | -

Subsystem: Chloroalkane and chloroalkene degradation